A KEGG organism pathway
Organism: Arthrobacter oryzae (Prokaryotes > Bacteria > Actinomycetota > Arthrobacter)
Projected from a reference pathway through KEGG orthologs, so not all of it need apply to this organism.

[Reaction sequence 1 (genes listed for only part of it)]
Step 1: L-Glutamate => 4-Aminobutanoate. Reaction R00261. No gene is listed for this step.
Step 2: 4-Aminobutanoate <=> Succinate semialdehyde. 4-Aminobutanoate + 2-Oxoglutarate <=> Succinate semialdehyde + L-Glutamate (R01648, EC 2.6.1.19). Catalysed by 4-aminobutyrate aminotransferase / (S)-3-amino-2-methylpropionate transaminase / 5-aminovalerate transaminase: gabT (Q8Z05_02370).
Step 3: Succinate semialdehyde => Succinate. Succinate semialdehyde + NAD+ + H2O <=> Succinate + NADH + H+ (R00713, EC 1.2.1.16). Catalysed by succinate-semialdehyde dehydrogenase / glutarate-semialdehyde dehydrogenase: Q8Z05_04580, Q8Z05_13890, Q8Z05_06260, Q8Z05_16875, Q8Z05_17260, Q8Z05_17545. Alternatively: Succinate semialdehyde + NADP+ + H2O <=> Succinate + NADPH + H+ (R00714, EC 1.2.1.16, 1.2.1.79). Catalysed by succinate-semialdehyde dehydrogenase / glutarate-semialdehyde dehydrogenase: Q8Z05_04580, Q8Z05_13890, Q8Z05_06260, Q8Z05_16875, Q8Z05_17260, Q8Z05_17545.

[Further reactions]
Acetyl-CoA <=> Acetoacetyl-CoA. 2 Acetyl-CoA <=> CoA + Acetoacetyl-CoA (R00238, EC 2.3.1.9). Catalysed by acetyl-CoA C-acetyltransferase: Q8Z05_01805, Q8Z05_10415, Q8Z05_13650, Q8Z05_18510, Q8Z05_18670.
Acetoacetate <=> (R)-3-Hydroxybutanoate. (R)-3-Hydroxybutanoate + NAD+ <=> Acetoacetate + NADH + H+ (R01361, EC 1.1.1.30). Catalysed by 3-hydroxybutyrate dehydrogenase: Q8Z05_09905.
Acetoacetate <=> Acetoacetyl-CoA. Succinyl-CoA + Acetoacetate <=> Succinate + Acetoacetyl-CoA (R00410, EC 2.8.3.5). Catalysed by 3-oxoacid CoA-transferase subunit A: Q8Z05_10425, Q8Z05_14710; 3-oxoacid CoA-transferase subunit B: Q8Z05_10420, Q8Z05_14715.
Propan-2-ol <=> Acetone. Propan-2-ol + NAD+ <=> Acetone + NADH + H+ (R10703, EC 1.1.1.-). Catalysed by alcohol dehydrogenase: Q8Z05_06925.
Succinate <=> Fumarate. Quinone + Succinate <=> Hydroquinone + Fumarate (R02164, EC 1.3.5.1). Catalysed by succinate dehydrogenase flavoprotein subunit: sdhA (Q8Z05_13490); succinate dehydrogenase iron-sulfur subunit: Q8Z05_13485; succinate dehydrogenase cytochrome b subunit: sdhC (Q8Z05_13500); succinate dehydrogenase membrane anchor subunit: Q8Z05_13495.
(R)-Malate <=> Pyruvate. (R)-Malate + NAD+ <=> Pyruvate + CO2 + NADH + H+ (R00215, EC 1.1.1.83). Catalysed by tartrate dehydrogenase/decarboxylase / D-malate dehydrogenase: Q8Z05_17465.
Pyruvate => (S)-2-Acetolactate. (S)-2-Acetolactate + CO2 <=> 2 Pyruvate (R00226, EC 2.2.1.6). Catalysed by acetolactate synthase I/II/III large subunit: Q8Z05_04685, Q8Z05_12245, Q8Z05_17265, Q8Z05_20850; acetolactate synthase I/III small subunit: ilvN (Q8Z05_20845).
(R)-Acetoin <=> (R,R)-Butane-2,3-diol. (R,R)-Butane-2,3-diol + NAD+ <=> (R)-Acetoin + NADH + H+ (R02946, EC 1.1.1.4). Catalysed by (R,R)-butanediol dehydrogenase / meso-butanediol dehydrogenase / diacetyl reductase: Q8Z05_12375, Q8Z05_16870; meso-butanediol dehydrogenase / (S,S)-butanediol dehydrogenase / diacetyl reductase: Q8Z05_16920.
Diacetyl => (R)-Acetoin. (R)-Acetoin + NAD+ <=> Diacetyl + NADH + H+ (R02855, EC 1.1.1.303). Catalysed by (R,R)-butanediol dehydrogenase / meso-butanediol dehydrogenase / diacetyl reductase: Q8Z05_12375, Q8Z05_16870; meso-butanediol dehydrogenase / (S,S)-butanediol dehydrogenase / diacetyl reductase: Q8Z05_16920.
Diacetyl => (S)-Acetoin. Diacetyl + NADH + H+ <=> (S)-Acetoin + NAD+ (R09078, EC 1.1.1.304). Catalysed by meso-butanediol dehydrogenase / (S,S)-butanediol dehydrogenase / diacetyl reductase: Q8Z05_16920.
(S)-Acetoin <=> (S,S)-Butane-2,3-diol. (S,S)-Butane-2,3-diol + NAD+ <=> (S)-Acetoin + NADH + H+ (R03707, EC 1.1.1.76). Catalysed by meso-butanediol dehydrogenase / (S,S)-butanediol dehydrogenase / diacetyl reductase: Q8Z05_16920.
Crotonoyl-CoA <=> (S)-3-Hydroxybutanoyl-CoA. (S)-3-Hydroxybutanoyl-CoA <=> Crotonoyl-CoA + H2O (R03026, EC 4.2.1.17). Catalysed by enoyl-CoA hydratase: Q8Z05_10215.
(S)-3-Hydroxybutanoyl-CoA <=> Acetoacetyl-CoA. (S)-3-Hydroxybutanoyl-CoA + NADP+ <=> Acetoacetyl-CoA + NADPH + H+ (R01976, EC 1.1.1.157). Catalysed by 3-hydroxybutyryl-CoA dehydrogenase: Q8Z05_03295, Q8Z05_12405, Q8Z05_16895.
Maleic acid <=> Fumarate (R01087, EC 5.2.1.1). Catalysed by maleate isomerase: Q8Z05_07410.
2-Hydroxyglutarate <=> 2-Hydroxyglutaryl-CoA. Acetyl-CoA + 2-Hydroxyglutarate <=> Acetate + 2-Hydroxyglutaryl-CoA (R04000, EC 2.8.3.12). Catalysed by glutaconate CoA-transferase, subunit A: Q8Z05_16820; glutaconate CoA-transferase, subunit B: Q8Z05_16825.
meso-2,3-Butanediol <=> (S)-Acetoin. meso-2,3-Butanediol + NAD+ <=> (S)-Acetoin + NADH + H+ (R10504, EC 1.1.1.-). Catalysed by (R,R)-butanediol dehydrogenase / meso-butanediol dehydrogenase / diacetyl reductase: Q8Z05_12375, Q8Z05_16870.
meso-2,3-Butanediol <=> (R)-Acetoin. meso-2,3-Butanediol + NAD+ <=> (R)-Acetoin + NADH + H+ (R10505, EC 1.1.1.-). Catalysed by meso-butanediol dehydrogenase / (S,S)-butanediol dehydrogenase / diacetyl reductase: Q8Z05_16920.

[Compounds on the reference map, across all species]
Pyruvate; Acetyl-CoA; L-Glutamate; 2-Oxoglutarate; Succinate; Succinyl-CoA; Fumarate; Methanol; Butanoyl-CoA; Acetoacetate; Acetone; Succinate semialdehyde; Butanoic acid; Acetoacetyl-CoA; 4-Aminobutanoate; (S)-3-Hydroxy-3-methylglutaryl-CoA; (R)-Malate; Diacetyl; (R)-Acetoin; Crotonoyl-CoA; 4-Hydroxybutanoic acid; (R)-3-Hydroxybutanoate; (S)-3-Hydroxybutanoyl-CoA; Maleic acid; Butanal; (S)-Acetoin; Propan-2-ol; Vinylacetyl-CoA; Glutaconyl-1-CoA; Butanoylphosphate; 2-Hydroxyglutarate; (R,R)-Butane-2,3-diol; (S,S)-Butane-2,3-diol; 2-Hydroxyglutaryl-CoA; (R)-3-Hydroxybutanoyl-CoA; (R)-3-((R)-3-Hydroxybutanoyloxy)butanoate; (S)-2-Acetolactate; 1-Butanol; Poly-beta-hydroxybutyrate; 3-Butynoate; 3-Butyn-1-al; 3-Butyn-1-ol; 4-Hydroxybutyryl-CoA; Methyl acetate; meso-2,3-Butanediol; Propane; Butane

Name of this pathway: Butanoate metabolism - Arthrobacter oryzae
KEGG pathway aod00650
Class: Metabolism > Carbohydrate metabolism

[Related pathways]
Glycolysis / Gluconeogenesis; Citrate cycle (TCA cycle); Alanine, aspartate and glutamate metabolism; Arginine and proline metabolism; Pyruvate metabolism; Vitamin B6 metabolism
